# Photosynthesis > photophosphorylation > photosystem II > PS-II complex > oxygen-evolving center (OEC) extrinsic components > component OEC23/PsbP

Organism: Acer truncatum
Source: MapMan bin assignment (PLAZA 5.0)

Genes assigned to this bin (1):
- Atru.chr6.2016

Identifier: 1.1.1.2.2.2
Parent bin: Photosynthesis > photophosphorylation > photosystem II > PS-II complex > oxygen-evolving center (OEC) extrinsic components
